Wybutosine-tRNA(Phe) biosynthesis in Danionella cerebrum

Class: tRNA modification. Proteins placed by automatic annotation (unreviewed entries).

Member: tRNA(Phe) 7-[(3-amino-3-carboxypropyl)-4-demethylwyosine(37)-N(4)]-methyltransferase (EC 2.1.1.282). Genes: DNTS_007096 (A0A553QC98)
  4-demethyl-7-[(3S)-3-amino-3-carboxypropyl]wyosine(37) in tRNA(Phe) + S-adenosyl-L-methionine = 7-[(3S)-3-amino-3-carboxypropyl]wyosine(37) in tRNA(Phe) + S-adenosyl-L-homocysteine + H(+) [RHEA:36635]
Member: tRNA(Phe) {7-[3-amino-3-(methoxycarbonyl)propyl]wyosine(37)-N}-methoxycarbonyltransferase (EC 2.3.1.231); tRNA(Phe) [7-(3-amino-3-carboxypropyl)wyosine(37)-O]-methyltransferase (EC 2.1.1.290). Genes: DNTS_027206 (A0A553QPF9)
  7-[(3S)-(3-amino-3-methoxycarbonyl)propyl]wyosine(37) in tRNA(Phe) + S-adenosyl-L-methionine + CO2 = wybutosine(37) in tRNA(Phe) + S-adenosyl-L-homocysteine + 2 H(+) [RHEA:37119]
  7-[(3S)-3-amino-3-carboxypropyl]wyosine(37) in tRNA(Phe) + S-adenosyl-L-methionine = 7-[(3S)-(3-amino-3-methoxycarbonyl)propyl]wyosine(37) in tRNA(Phe) + S-adenosyl-L-homocysteine [RHEA:36903]
